Transcriptional regulation by RUNX3

Organism: Canis familiaris
Source: Reactome R-CFA-8878159

Inferred computationally, by protein orthology, from the curated human pathway; names of forms and residue numbers follow that pathway's proteins.

PMID: 18385258, 26364597, 16164020, 16135801, 18676844, 24880459, 19446338, 23334789, 14765120, 26004068, 16446142, 18184866, 19800882, 21706051, 15824739, 12352981, 26414766, 11955451, 21734270, 16804544, 26061886, 16818622, 21203558, 21637926, 20615577, 15574200

Part of: Generic Transcription Pathway
Contains the pathways:
- RUNX3 regulates CDKN1A transcription
- RUNX3 regulates YAP1-mediated transcription
- RUNX3 regulates NOTCH signaling
- RUNX3 regulates p14-ARF
- RUNX3 regulates WNT signaling
- Regulation of RUNX3 expression and activity

Members (sub-pathways included) (69): A0A8I3MNH4, A0A8I3NNX8, A0A8I3NUE4, A0A8I3P6M7, A0A8I3PFZ3, A0A8I3PJW0, ADRM1, CBFB, CCND1, CREBBP, CTNNB1, EP300, HDAC4, KAT2A, KAT2B, LEF1, LOC100686569, LOC119863905, MAML1, MAML2, MAMLD1, MDM2, Madh3, PSMA1, PSMA2, PSMA3, PSMA4, PSMA5, PSMA7, PSMB1, PSMB2, PSMB3, PSMB5, PSMB6, PSMB7, PSMC1, PSMC2, PSMC3, PSMC4, PSMC5, PSMC6, PSMD1, PSMD11, PSMD12, PSMD13, PSMD2, PSMD3, PSMD6, PSMD7, PSMD8, RBPJ, RPS27A, RUNX3, SMAD4, SMURF1, SMURF2, SNW1, SRC, TCF7, TCF7L1, TCF7L2, TEAD1, TEAD2, TEAD3, TEAD4, TGFB1, TP53, UBA52, ZFHX3